Pyridoxal 5'-phosphate salvage in Eragrostis curvula

Class: Cofactor metabolism. Proteins placed by automatic annotation (unreviewed entries).

Sub-pathway: pyridoxal 5'-phosphate from pyridoxamine 5'-phosphate
Step 1 of 1: NAD(P)H-hydrate epimerase (EC 5.1.99.6). Genes: EJB05_22516 (A0A5J9V434)
  (6R)-NADPHX = (6S)-NADPHX [RHEA:32227]
  (6R)-NADHX = (6S)-NADHX [RHEA:32215]

Not placed at a step:
Other members. Genes: EJB05_08267 (A0A5J9WL28)
